One subsystem of Gut microbiome atlas model msp_0917, a genome-scale metabolic model of unclassified Clostridiales 5 (metagenomic species pangenome msp_0917): 24 reactions.
The model file names no subsystems; reactions are grouped by the subsystem or pathway that their identifiers have in BiGG, VMH, KEGG or MetaCyc, so a group may be only a fragment of its pathway.

reaction | equation | compartment | EC | gene rule | PMID
5-Aminolevulinate hydro-lyase(adding 5-aminolevulinate and | 2 5-Aminolevulinate -> 2 H2O + H+ + Porphobilinogen | cytosol | 4.2.1.24 | - | -
Porphobilinogen ammonia-lyase (polymerizing) | H2O + 4 Porphobilinogen -> 4 NH3 + Hydroxymethylbilane | cytosol | 2.5.1.61, 4.3.1.8 | - | -
Hydroxymethylbilane hydro-lyase(cyclizing) | Hydroxymethylbilane <-> H2O + UroporphyrinogenIII | cytosol | 4.2.1.75 | - | -
S-Adenosyl-L-methionine:uroporphyrin-III C-methyltransferase | 2 S-Adenosyl-L-methionine + UroporphyrinogenIII <-> 2 S-Adenosyl-homocysteine + 2 H+ + Precorrin 2 | cytosol | 2.1.1.107 | - | -
Uroporphyrinogen-III carboxy-lyase | 4 H+ + UroporphyrinogenIII <-> 4 CO2 + CoproporphyrinogenIII | cytosol | 4.1.1.37 | - | -
coproporphyrinogen-III:S-adenosyl-L-methionine | 2 S-Adenosyl-L-methionine + CoproporphyrinogenIII <-> 2 CO2 + 2 L-Methionine + ProtoporphyrinogenIX + 2 5'-Deoxyadenosine | cytosol | 1.3.99.22 | - | -
Protoporphyrin ferro-lyase | Protoporphyrin + Fe2+ -> Heme + 2 H+ | cytosol | 4.99.1.1 | - | -
(S)-4-Amino-5-oxopentanoate 4,5-aminomutase | 5-Aminolevulinate <-> L-Glutamate1-semialdehyde | cytosol | 5.4.3.8 | - | -
L-glutamate-semialdehyde: NADP+ | NADPH + H+ + L-Glutamyl-tRNA-Glu <-> NADP + L-Glutamate1-semialdehyde + tRNA-Glu | cytosol | 1.2.1.70 | - | -
L-Glutamate:tRNA(Glu) ligase (AMP-forming) | ATP + L-Glutamate + H+ + tRNA-Glu -> PPi + AMP + L-Glutamyl-tRNA-Glu | cytosol | 6.1.1.17, 6.1.1.24 | - | -
alpha-ribazole 5-phosphate phosphatase | H2O + alpha-Ribazole 5'-phosphate -> Phosphate + H+ + alpha-Ribazole | cytosol | 3.1.3.73 | - | -
Uroporphyrinogen I carboxy-lyase | 4 H+ + UroporphyrinogenI <-> 4 CO2 + CoproporphyrinogenI | cytosol | 4.1.1.37 | - | -
Adenosyl cobinamide kinase | ADP + H+ + Adenosyl cobinamide phosphate -> ATP + Adenosyl cobinamide | cytosol | 2.7.1.156 | - | -
ATP:cobinamide Cobeta-adenosyltransferase | Triphosphate + Adenosyl cobinamide -> ATP + Cobinamide | cytosol | 2.5.1.17 | - | -
Adenosyl cobinamide phosphate guanyltransferase | GTP + H+ + Adenosyl cobinamide phosphate <-> PPi + Adenosylcobinamide-GDP | cytosol | 2.7.7.62 | - | -
adenosylcobyric acid synthase (glutamine-hydrolysing) | 4 H2O + 4 ATP + 4 L-Glutamine + Adenosyl cobyrinate diamide <-> 4 ADP + 4 Phosphate + 4 L-Glutamate + 4 H+ + Adenosylcobyric acid | cytosol | 6.3.5.10 | - | -
rxn06887 | 2 H2O + 2 ATP + 2 L-Glutamine + Hydrogenobyrinate <-> 2 ADP + 2 Phosphate + 2 L-Glutamate + 2 H+ + Hydrogenobyrinate diamide | cytosol | 6.3.5.9 | - | -
rxn06979 | 2 H2O + 2 ATP + 2 L-Glutamine + Cobyrinate <-> 2 ADP + 2 Phosphate + 2 L-Glutamate + 2 H+ + Cob(II)yrinate diamide | cytosol | 6.3.1.- | - | -
sirohydrochlorin cobalt-lyase | Cobalt-precorrin 2 -> 2 H+ + Co2+ + Sirohydrochlorin | cytosol | 4.99.1.3 | - | -
chlorophyllide-a:phytyl-diphosphate phytyltransferase | Chlorophyllide + Phytyl diphosphate <-> PPi + Chlorophyll a | cytosol | 2.5.1.62 | - | -
L-threonine-O-3-phosphate carboxy-lyase | H+ + L-Threonine phosphate -> CO2 + (R)-1-Aminopropan-2-yl phosphate | cytosol | 4.1.1.81 | - | -
rxn04413 | GDP + H+ + Adenosyl cobinamide phosphate -> GTP + Adenosyl cobinamide | cytosol | 2.7.1.156 | - | -
cob(I)alamin adenosyltransferase | ATP + Cbl <-> Calomide + Triphosphate | cytosol | 2.5.1.17 | - | -
ATP:cob(I)yrinic acid-a,c-diamide Cobeta-adenosyltransferase | Triphosphate + Adenosyl cobyrinate diamide -> ATP + Cob(I)yrinate diamide | cytosol | 2.5.1.17 | - | -

Subsystem: Porphyrin and chlorophyll metabolism